Organism: Oryza sativa Kitaake
Source: MapMan bin assignment (PLAZA 5.0)

Genes assigned to this bin (1):
- OsKitaake04g228700

MapMan bin: Cytoskeleton organisation > microtubular network > microtubule Tubulin heterodimer formation > gamma-Tubulin Ring Complex (gamma-TuRC) > component GCP6
Identifier: 20.1.2.1.6
Parent bin: Cytoskeleton organisation > microtubular network > microtubule Tubulin heterodimer formation > gamma-Tubulin Ring Complex (gamma-TuRC)
